One subsystem of Corynebacterium-Pseudopelargi (paromita98/RECONSTRUCTION-OF-GENOME-SCALE-METABOLIC-MODEL), a genome-scale metabolic model of Corynebacterium pseudopelargi: 33 reactions and 1 gene.

1. Butanoate:CoA ligase (AMP-forming), EC 6.2.1.3
   ATP + CoA + Butyrate → PPi + H+ + AMP + Butyryl-CoA  (cytosol)
   Genes: NZ_CP033898_1_2130584_2132251
   KEGG R01176; MetaNetX MNXR106852

2. Palmitate:CoA ligase (AMP-forming), EC 6.2.1.3
   ATP + CoA + Palmitate → PPi + H+ + AMP + Palmitoyl-CoA  (cytosol)
   Genes: NZ_CP033898_1_2130584_2132251
   KEGG R01280; MetaNetX MNXR99153

3. FACOAL140(ISO), EC 6.2.1.3
   ATP + CoA + fa1 → PPi + AMP + fa1coa  (cytosol)
   Genes: NZ_CP033898_1_2130584_2132251

4. FACOAL150(anteiso), EC 6.2.1.3
   ATP + CoA + fa4 → PPi + AMP + fa4coa  (cytosol)
   Genes: NZ_CP033898_1_2130584_2132251

5. FACOAL150(ISO), EC 6.2.1.3
   ATP + CoA + fa3 → PPi + AMP + fa3coa  (cytosol)
   Genes: NZ_CP033898_1_2130584_2132251

6. FACOAL160(ISO), EC 6.2.1.3
   ATP + CoA + fa6 → PPi + AMP + fa6coa  (cytosol)
   Genes: NZ_CP033898_1_2130584_2132251

7. FACOAL170(anteiso), EC 6.2.1.3
   ATP + CoA + fa12 → PPi + AMP + fa12coa  (cytosol)
   Genes: NZ_CP033898_1_2130584_2132251

8. FACOAL170(ISO), EC 6.2.1.3
   ATP + CoA + fa11 → PPi + AMP + fa11coa  (cytosol)
   Genes: NZ_CP033898_1_2130584_2132251

9. acyl-coenzyme A ligase, EC 6.2.1.3
   ATP + CoA + Myristic acid → PPi + H+ + AMP + Myristoyl-CoA  (cytosol)
   Genes: NZ_CP033898_1_2130584_2132251

10. fatty-acid-CoA ligase (decanoate transport via vectoral Co-A coupling), EC 6.2.1.3
   ATP [cytosol] + CoA [cytosol] + H+ [extracellular space] + Decanoate [extracellular space] → PPi [cytosol] + 2 H+ [cytosol] + AMP [cytosol] + Decanoyl-CoA [cytosol]
   Genes: NZ_CP033898_1_2130584_2132251

11. fatty-acid-CoA ligase (dodecanoate transport via vectoral Co-A coupling), EC 6.2.1.3
   ATP [cytosol] + CoA [cytosol] + H+ [extracellular space] + ddca [extracellular space] → PPi [cytosol] + 2 H+ [cytosol] + AMP [cytosol] + Lauroyl-CoA [cytosol]
   Genes: NZ_CP033898_1_2130584_2132251

12. fatty-acid-CoA ligase (tetradecanoate transport via vectoral Co-A coupling), EC 6.2.1.3
   ATP [cytosol] + CoA [cytosol] + H+ [extracellular space] + Myristic acid [extracellular space] → PPi [cytosol] + 2 H+ [cytosol] + AMP [cytosol] + Myristoyl-CoA [cytosol]
   Genes: NZ_CP033898_1_2130584_2132251

13. fatty-acid-CoA ligase (tetradecenoate transport via vectoral Co-A coupling), EC 6.2.1.3
   ATP [cytosol] + CoA [cytosol] + H+ [extracellular space] + tetradecenoate [extracellular space] → PPi [cytosol] + H+ [cytosol] + AMP [cytosol] + Tetradecenoyl-CoA [cytosol]
   Genes: NZ_CP033898_1_2130584_2132251

14. fatty-acid-CoA ligase (hexadecanoate transport via vectoral Co-A coupling), EC 6.2.1.3
   ATP [cytosol] + CoA [cytosol] + H+ [extracellular space] + Palmitate [extracellular space] → PPi [cytosol] + 2 H+ [cytosol] + AMP [cytosol] + Palmitoyl-CoA [cytosol]
   Genes: NZ_CP033898_1_2130584_2132251

15. fatty-acid-CoA ligase (hexadecenoate transport via vectoral Co-A coupling), EC 6.2.1.3
   ATP [cytosol] + CoA [cytosol] + H+ [extracellular space] + hexadecenoate [extracellular space] → PPi [cytosol] + H+ [cytosol] + AMP [cytosol] + Hexadecenoyl-CoA [cytosol]
   Genes: NZ_CP033898_1_2130584_2132251

16. fatty-acid-CoA ligase (octadecanoate transport via vectoral Co-A coupling), EC 6.2.1.3
   ATP [cytosol] + CoA [cytosol] + H+ [extracellular space] + ocdca [extracellular space] → PPi [cytosol] + 2 H+ [cytosol] + AMP [cytosol] + strcoa [cytosol]
   Genes: NZ_CP033898_1_2130584_2132251

17. fatty-acid-CoA ligase (octadecenoate transport via vectoral Co-A coupling), EC 6.2.1.3
   ATP [cytosol] + CoA [cytosol] + H+ [extracellular space] + octadecenoate [extracellular space] → PPi [cytosol] + H+ [cytosol] + AMP [cytosol] + Octadecenoyl-CoA [cytosol]
   Genes: NZ_CP033898_1_2130584_2132251

18. fatty-acid-CoA ligase (hexanoate transport via vectoral Co-A coupling), EC 6.2.1.3
   ATP [cytosol] + CoA [cytosol] + H+ [extracellular space] + Hexanoate [extracellular space] → PPi [cytosol] + 2 H+ [cytosol] + AMP [cytosol] + Hexanoyl-CoA [cytosol]
   Genes: NZ_CP033898_1_2130584_2132251

19. fatty-acid-CoA ligase (octanoate transport via vectoral Co-A coupling), EC 6.2.1.3
   ATP [cytosol] + CoA [cytosol] + H+ [extracellular space] + octanoate [extracellular space] → PPi [cytosol] + 2 H+ [cytosol] + AMP [cytosol] + Octanoyl-CoA [cytosol]
   Genes: NZ_CP033898_1_2130584_2132251

20. octanoyl-CoA ligase, EC 6.2.1.3
   ATP + CoA + octanoate → PPi + H+ + AMP + Octanoyl-CoA  (cytosol)
   Genes: NZ_CP033898_1_2130584_2132251
   MetaNetX MNXR99205

21. fatty-acid--CoA ligase (octadecynoate), EC 6.2.1.3
   ATP + CoA + octadecynoate → PPi + AMP + Octadecynoyl-CoA  (cytosol)
   Genes: NZ_CP033898_1_2130584_2132251

22. acyl-coenzyme A ligase, EC 6.2.1.3
   ATP + CoA + ocdca → PPi + H+ + AMP + strcoa  (cytosol)
   Genes: NZ_CP033898_1_2130584_2132251
   MetaNetX MNXR99164

23. acyl-coenzyme A ligase, EC 6.2.1.3
   ATP + CoA + ddca → PPi + H+ + AMP + Lauroyl-CoA  (cytosol)
   Genes: NZ_CP033898_1_2130584_2132251
   MetaNetX MNXR120051

24. fatty-acid--CoA ligase (decanoate), peroxisomal, EC 6.2.1.3
   ATP + CoA + Decanoate → PPi + H+ + AMP + Decanoyl-CoA  (cytosol)
   Genes: NZ_CP033898_1_2130584_2132251
   MetaNetX MNXR118203

25. fatty-acid--CoA ligase (Iso-C16:1), EC 6.2.1.3
   ATP + CoA + Fatty acid (Iso-C16:1) ⇌ PPi + H+ + AMP + Iso-C16:1 CoA  (cytosol)
   Genes: NZ_CP033898_1_2130584_2132251

26. fatty-acid--CoA ligase (anteiso-C17:1), EC 6.2.1.3
   ATP + CoA + Fatty acid (Anteiso-C17:1) ⇌ PPi + H+ + AMP + Anteiso-C17:1 CoA  (cytosol)
   Genes: NZ_CP033898_1_2130584_2132251

27. fatty-acid--CoA ligase (Iso-C17:1), EC 6.2.1.3
   ATP + CoA + Fatty acid (Iso-C17:1) ⇌ PPi + H+ + AMP + Iso-C17:1 CoA  (cytosol)
   Genes: NZ_CP033898_1_2130584_2132251

28. fatty-acid--CoA ligase (Iso-C14:0), EC 6.2.1.3
   ATP + CoA + fa1 → PPi + AMP + Iso-C14:0 CoA  (cytosol)
   Genes: NZ_CP033898_1_2130584_2132251

29. fatty-acid--CoA ligase (anteiso-C15:0), EC 6.2.1.3
   ATP + CoA + fa4 → PPi + AMP + Anteiso-C15:0 CoA  (cytosol)
   Genes: NZ_CP033898_1_2130584_2132251

30. fatty-acid--CoA ligase (Iso-C15:0), EC 6.2.1.3
   ATP + CoA + fa3 → PPi + AMP + Iso-C15:0 CoA  (cytosol)
   Genes: NZ_CP033898_1_2130584_2132251

31. fatty-acid--CoA ligase (Iso-C16:0), EC 6.2.1.3
   ATP + CoA + fa6 → PPi + AMP + Iso-C16:0 CoA  (cytosol)
   Genes: NZ_CP033898_1_2130584_2132251

32. fatty-acid--CoA ligase (Iso-C17:0), EC 6.2.1.3
   ATP + CoA + fa11 → PPi + AMP + Iso-C17:0 CoA  (cytosol)
   Genes: NZ_CP033898_1_2130584_2132251

33. acyl coa transferase (c18:1(c9)), EC 6.2.1.3
   ATP + CoA + Oleate → PPi + H+ + AMP + cis-octadec-9-enoyl-coa  (cytosol)
   Genes: NZ_CP033898_1_2130584_2132251
   MetaNetX MNXR122919

Subsystem: wax esters biosynthesis II